Pectin degradation in Mesorhizobium sangaii

Class: Glycan metabolism. Proteins placed by automatic annotation (unreviewed entries).

Sub-pathway: 2-dehydro-3-deoxy-D-gluconate from pectin
Step 4 of 5: 5-dehydro-4-deoxy-D-glucuronate isomerase (EC 5.3.1.17). Genes: kduI (HNQ71_002041, A0A841P2I6)
  5-dehydro-4-deoxy-D-glucuronate = 3-deoxy-D-glycero-2,5-hexodiulosonate [RHEA:23896]
